Type IV secretion system in Flavobacterium johnsoniae UW101 ATCC 17061

Genome GCF_000016645.1 (Bacteroidota); 3 of 18 orthologous groups present.

- VirB4, Type IV secretion system ATPase VirB4 (COG3451): FJOH_RS15585 (WP_012025040.1, 837 aa), FJOH_RS18330 (WP_044047854.1, 822 aa), FJOH_RS22545 (WP_044048026.1, 823 aa)
- VirD4, Type IV secretion/DNA transfer system ATPase VirD4/TraG/TraD (COG3505): FJOH_RS15660 (WP_044047778.1, 668 aa), FJOH_RS18425 (WP_012025545.1, 662 aa), FJOH_RS19475 (WP_012025737.1, 658 aa), FJOH_RS22665 (WP_012026354.1, 662 aa)
- VirJ, Type IV secretion/DNA transfer system protein VirJ (COG3946): FJOH_RS16540 (WP_012025175.1, 476 aa)
Not found in this genome: VirB1 (COG6031), VirB2 (COG3838), VirB3 (COG3702), VirB5 (COG6032), VirB6 (COG3704), VirB7 (COG6033), VirB8 (COG3736), VirB9 (COG3504), VirB10 (COG2948), VirB11 (COG0630), VirD2 (COG3843), TraF (COG4959), TrbD (COG5268), TrbF (COG3701), TrbL (COG3846)
